AGORA2 Bacillus thuringiensis HD571: ROS detoxification
Organism: Bacillus thuringiensis HD571
3 reactions and 14 genes.

1. Superoxide Dismutase, EC 1.15.1.1
   2 proton + 2 superoxide -> Hydrogen peroxide + O2  (cytosol)
   Genes: (Bacillus_thuringiensis_HD571__.RAST.CDS.3126 or Bacillus_thuringiensis_HD571__.RAST.CDS.1942) or Bacillus_thuringiensis_HD571__.RAST.CDS.4603 or Bacillus_thuringiensis_HD571__.RAST.CDS.2588
   KEGG R00275; MetaNetX MNXR104498

2. hydrogen peroxide reductase (thioredoxin), EC 1.11.1.7
   Hydrogen peroxide + Reduced thioredoxin -> 2 Water + Oxidized thioredoxin  (cytosol)
   Genes: Bacillus_thuringiensis_HD571__.RAST.CDS.5395 or Bacillus_thuringiensis_HD571__.RAST.CDS.2196 or Bacillus_thuringiensis_HD571__.RAST.CDS.5257 or Bacillus_thuringiensis_HD571__.RAST.CDS.4521 or Bacillus_thuringiensis_HD571__.RAST.CDS.3574 or Bacillus_thuringiensis_HD571__.RAST.CDS.3898 or Bacillus_thuringiensis_HD571__.RAST.CDS.2666
   MetaNetX MNXR84323

3. Hydrogen-Peroxide:Hydrogen-Peroxide Oxidoreductase Ec:1.11.1.6
   2 Hydrogen peroxide -> 2 Water + O2  (cytosol)
   Genes: Bacillus_thuringiensis_HD571__.RAST.CDS.4269 or Bacillus_thuringiensis_HD571__.RAST.CDS.677 or Bacillus_thuringiensis_HD571__.RAST.CDS.3974
   MetaNetX MNXR1045